Organism: Mus musculus (translated from human by orthology)
Evidence: text mining, prediction, high-throughput screens or automatic expansion of pathway diagrams; not curated as such by hand

Text-mined or predicted regulation:
- Sp1 induces transcription of [this gene product] [ExTRI; PMID 18509005]
- Transcription factors without a cited paper, each regulates transcription of [this gene product]: Cebpa, Ctcf, Egr1, Foxa1, Mitf, Sox2, Stat1, Tfap2c, Vdr [PAZAR, DoRothEA confidence D]; Mbd2, Zfx [ReMap, DoRothEA confidence D]; Tp53 [HOCOMOCO, PAZAR, DoRothEA confidence C]

Target: Brd1
Identifier: G5E8P1
Protein name: Bromodomain-containing protein 1